TCA cycle, glyoxylate bypass in Porphyrobacter LM 6

Genome GCF_001720465.1 (Alphaproteobacteria); 2 of 2 orthologous groups present.

- AceA, Isocitrate lyase (COG2224; EC 4.1.3.1): BG023_RS08810 (WP_069310114.1, 532 aa)
- AceB, Malate synthase (COG2225; EC 2.3.3.9): BG023_RS12060 (WP_069310675.1, 698 aa)
